O-Antigen repeat unit biosynthesis - Nocardiopsis gilva
KEGG pathway ngv00542
Organism: Nocardiopsis gilva (Prokaryotes > Bacteria > Actinomycetota > Nocardiopsis)
The steps and any description are KEGG's general ones. This genome's genes are matched to them by orthology.
Class: Metabolism > Glycan biosynthesis and metabolism

Genes
- CDO52_23175: undecaprenyl/decaprenyl-phosphate alpha-N-acetylglucosaminyl 1-phosphate transferase [K02851; EC 2.7.8.33, 2.7.8.35]
